Organism: Streptomyces vietnamensis. Proteins placed by automatic annotation (unreviewed entries).

Other members. Genes: efp (SVTN_06810, A0A0B5I3I1)

Pathway: polypeptide chain elongation (protein biosynthesis) in Streptomyces vietnamensis.
